A KEGG organism pathway
Organism: Rubrobacter tropicus (Prokaryotes > Bacteria > Actinomycetota > Rubrobacter)
Genes are placed on KEGG's reference pathway by orthology. The organism may not use every step.

## Reactions
- ADP-glucose => Amylose. ADP-glucose + Amylose <=> ADP + Amylose (R02421, EC 2.4.1.21). Catalysed by starch synthase: GBA63_03640.
- D-Glucose => D-Glucose 6-phosphate. ATP + D-Glucose <=> ADP + D-Glucose 6-phosphate (R00299, EC 2.7.1.2). Catalysed by glucokinase: GBA63_05725, GBA63_06735.
- D-Glucose + ADP-glucose => alpha,alpha-Trehalose. ADP-glucose + D-Glucose <=> alpha,alpha-Trehalose + ADP (R08946, EC 2.4.1.245). Catalysed by trehalose synthase: GBA63_16795, GBA63_18845.
- D-Glucose + UDP-glucose => alpha,alpha-Trehalose. UDP-glucose + D-Glucose <=> alpha,alpha-Trehalose + UDP (R11306, EC 2.4.1.245). Catalysed by trehalose synthase: GBA63_16795, GBA63_18845.
- D-Glucose 6-phosphate <=> D-Fructose 6-phosphate (R00771, EC 5.3.1.9). Catalysed by glucose-6-phosphate isomerase: GBA63_03115.
- alpha,alpha'-Trehalose 6-phosphate => alpha,alpha-Trehalose. alpha,alpha'-Trehalose 6-phosphate + H2O <=> alpha,alpha-Trehalose + Orthophosphate (R02778, EC 3.1.3.12). Catalysed by trehalose 6-phosphate phosphatase: otsB (GBA63_16780).
- Cellobiose => D-Glucose. Cellobiose + H2O <=> 2 D-Glucose (R00306, EC 3.2.1.21). Catalysed by beta-glucosidase: GBA63_13125.
- Cellulose => Cellodextrin. Cellulose + H2O <=> Cellulose + Cellodextrin (R11307, EC 3.2.1.4). Catalysed by endoglucanase: GBA63_03140.
- Cellodextrin => Cellobiose + D-Glucose. Cellodextrin + (n-2) H2O <=> (n-2) D-Glucose + Cellobiose (R02887, EC 3.2.1.21). Catalysed by beta-glucosidase: GBA63_13125.
- Cellodextrin <=> Cellobiose (R11308, EC 3.2.1.4). Catalysed by endoglucanase: GBA63_03140.
- Dextrin => D-Glucose. Dextrin + H2O <=> D-Glucose + Dextrin (R01791, EC 3.2.1.10). Catalysed by oligo-1,6-glucosidase: GBA63_13420, GBA63_18595.
- UDP-glucose => Sucrose 6'-phosphate. UDP-glucose + D-Fructose 6-phosphate <=> UDP + Sucrose 6'-phosphate (R00766, EC 2.4.1.14). Catalysed by sucrose-phosphate synthase: GBA63_05610.
- Sucrose => D-Glucose + D-Fructose. Sucrose + H2O <=> D-Fructose + D-Glucose (R00801, EC 3.2.1.10). Catalysed by oligo-1,6-glucosidase: GBA63_13420, GBA63_18595.
- D-Fructose => D-Fructose 6-phosphate. ATP + D-Fructose <=> ADP + D-Fructose 6-phosphate (R00760, EC 2.7.1.4). Catalysed by fructokinase: GBA63_05615, GBA63_14745.
- Isomaltose => D-Glucose. Isomaltose + H2O <=> alpha-D-Glucose + D-Glucose (R01718, EC 3.2.1.10). Catalysed by oligo-1,6-glucosidase: GBA63_13420, GBA63_18595.
- beta-D-Glucoside => D-Glucose. beta-D-Glucoside + H2O <=> D-Glucose + ROH (R03527, EC 3.2.1.21). Catalysed by beta-glucosidase: GBA63_13125.

## Compounds on the reference map, across all species
UDP-glucose; D-Glucose; D-Fructose 6-phosphate; Sucrose; D-Glucose 6-phosphate; D-Fructose; D-Glucose 1-phosphate; Cellobiose; Maltose; Isomaltose; Starch; Dextran; GDP-glucose; ADP-glucose; CDP-glucose; beta-D-Glucose 1-phosphate; alpha,alpha'-Trehalose 6-phosphate; Amylose; Dextrin; Cellulose; beta-D-Glucoside; 1,3-beta-D-Glucan; Cyclomaltodextrin; alpha,alpha-Trehalose; alpha-D-Glucose 1,6-bisphosphate; Levanbiose; Cellodextrin; Maltodextrin; Sucrose 6'-phosphate; Maltose 6'-phosphate; (2,1-beta-D-Fructosyl)n; 6-Phospho-beta-D-glucosyl-(1,4)-D-glucose; 3-Ketosucrose; Levan; 1-alpha-D-[(1->4)-alpha-D-Glucosyl](n-1)-alpha-D-glucopyranoside; Sucrose 6-phosphate; alpha-Maltose 1-phosphate

Name of this pathway: Starch and sucrose metabolism - Rubrobacter tropicus
KEGG pathway rub00500
Class: Metabolism > Carbohydrate metabolism

## Related pathways
- Glycolysis / Gluconeogenesis; Amino sugar and nucleotide sugar metabolism
